EIF5A hypusination in Pediculus humanus corporis

Class: Protein modification. Proteins placed by automatic annotation (unreviewed entries).

Member: deoxyhypusine monooxygenase (EC 1.14.99.29). Genes: 8230250 (E0VTF2)
  [eIF5A protein]-deoxyhypusine + AH2 + O2 = [eIF5A protein]-hypusine + A + H2O [RHEA:14101]
